IMP biosynthesis via de novo pathway in Smittium mucronatum

Class: Purine metabolism. Proteins placed by automatic annotation (unreviewed entries).

Sub-pathway: 5-amino-1-(5-phospho-D-ribosyl)imidazole from N(2)-formyl-N(1)-(5-phospho-D-ribosyl)glycinamide
Step 2 of 2: phosphoribosylformylglycinamidine cyclo-ligase (EC 6.3.3.1); phosphoribosylamine--glycine ligase (EC 6.3.4.13). Genes: AYI68_g1937 (A0A1R0H3Z4)
  2-formamido-N(1)-(5-O-phospho-beta-D-ribosyl)acetamidine + ATP = 5-amino-1-(5-phospho-beta-D-ribosyl)imidazole + ADP + phosphate + H(+) [RHEA:23032]
  5-phospho-beta-D-ribosylamine + glycine + ATP = N(1)-(5-phospho-beta-D-ribosyl)glycinamide + ADP + phosphate + H(+) [RHEA:17453]

Sub-pathway: 5-amino-1-(5-phospho-D-ribosyl)imidazole-4-carboxylate from 5-amino-1-(5-phospho-D-ribosyl)imidazole (carboxylase route)
Step 1 of 1: phosphoribosylaminoimidazole carboxylase (EC 4.1.1.21). Genes: AYI68_g3356 (A0A1R0H052), AYI68_g3302 (A0A1R0H0D1)
  5-amino-1-(5-phospho-D-ribosyl)imidazole-4-carboxylate + H(+) = 5-amino-1-(5-phospho-beta-D-ribosyl)imidazole + CO2 [RHEA:10792]

Sub-pathway: N(1)-(5-phospho-D-ribosyl)glycinamide from 5-phospho-alpha-D-ribose 1-diphosphate
Step 1 of 2: amidophosphoribosyltransferase (EC 2.4.2.14). Genes: AYI68_g2547 (A0A1R0H2G0)
  5-phospho-beta-D-ribosylamine + L-glutamate + diphosphate = 5-phospho-alpha-D-ribose 1-diphosphate + L-glutamine + H2O [RHEA:14905]

Not placed at a step:
Other members. Genes: AYI68_g7378 (A0A1R0GNX2)
